Non-homologous end-joining - Plantibacter flavus
KEGG pathway pflu03450
Organism: Plantibacter flavus (Prokaryotes > Bacteria > Actinomycetota > Plantibacter)
The steps and any description are KEGG's general ones. This genome's genes are matched to them by orthology.
Only part of this genome's gene assignments is listed here.
Class: Genetic Information Processing > Replication and repair

Nonhomologous end joining (NHEJ) eliminates DNA double-strand breaks (DSBs) by direct ligation. NHEJ involves binding of the KU heterodimer to double-stranded DNA ends, recruitment of DNA-PKcs (MRX complex in yeast), processing of ends, and recruitment of the DNA ligase IV (LIG4)-XRCC4 complex, which brings about ligation. A recent study shows that bacteria accomplish NHEJ using just two proteins (Ku and DNA ligase), whereas eukaryotes require many factors. NHEJ repairs DSBs at all stages of the cell cycle, bringing about the ligation of two DNA DSBs without the need for sequence homology, and so is error-prone.

## Genes
- BWO91_11200: ATP-dependent DNA ligase [K01971; EC 6.5.1.1]
